# Nalcn
Organism: Rattus norvegicus (translated from human by orthology)
Identifier: F1LMW5

Regulation collected from pathway and interaction resources:
A0A0G2JSI8 regulates transcription of Nalcn [HTRIdb; PMID 20610535]
Foxp3 regulates transcription of Nalcn [HTRIdb; PMID 20554955]